Pathway: Thiamine metabolism - Monoraphidium neglectum
KEGG pathway mng00730
Organism: Monoraphidium neglectum (Eukaryotes > Plants > Green algae > Chlorophyceae)
Projected from a reference pathway through KEGG orthologs, so not all of it need apply to this organism.
Class: Metabolism > Metabolism of cofactors and vitamins

[Reactions]
- Glycine + NAD+ => ADP-5-ethyl-4-methylthiazole-2-carboxylate. NAD+ + Glycine + [Protein]-L-cysteine <=> ADP-5-ethyl-4-methylthiazole-2-carboxylate + Nicotinamide + [Protein]-dehydroalanine + 3 H2O (R10685, EC 2.4.2.60). Catalysed by cysteine-dependent adenosine diphosphate thiazole synthase: MNEG_15292, MNEG_7985.
- Thiamin monophosphate => Thiamine. Thiamin monophosphate + H2O <=> Thiamine + Orthophosphate (R02135, EC 3.1.3.100). Catalysed by ribosome biogenesis GTPase / thiamine phosphate phosphatase: MNEG_9212.
- Thiamine => Thiamin diphosphate. ATP + Thiamine <=> AMP + Thiamin diphosphate (R00619, EC 2.7.6.2). Catalysed by thiamine pyrophosphokinase: MNEG_2799.
- 5-(2-Hydroxyethyl)-4-methylthiazole => 4-Methyl-5-(2-phosphooxyethyl)thiazole. ATP + 5-(2-Hydroxyethyl)-4-methylthiazole <=> ADP + 4-Methyl-5-(2-phosphooxyethyl)thiazole (R04448, EC 2.7.1.50). Catalysed by hydroxyethylthiazole kinase: MNEG_12442, MNEG_6846.
- Thiamin diphosphate => Thiamin monophosphate. Thiamin diphosphate + H2O <=> Thiamin monophosphate + Orthophosphate (R00615, EC 3.6.1.-). Catalysed by ribosome biogenesis GTPase / thiamine phosphate phosphatase: MNEG_9212.
- Thiamin diphosphate => Thiamin triphosphate. Thiamin diphosphate + ADP <=> Thiamin triphosphate + AMP (R11319, EC 2.7.4.3). Catalysed by adenylate kinase: MNEG_1092, MNEG_14197, MNEG_4275.
- N-Formyl-4-amino-5-aminomethyl-2-methylpyrimidine => 4-Amino-5-aminomethyl-2-methylpyrimidine. N-Formyl-4-amino-5-aminomethyl-2-methylpyrimidine + H2O <=> 4-Amino-5-aminomethyl-2-methylpyrimidine + Formate (R11313, EC 3.5.1.-). Catalysed by formylaminopyrimidine deformylase / aminopyrimidine aminohydrolase: MNEG_0665.
- 4-Amino-5-aminomethyl-2-methylpyrimidine => 4-Amino-5-hydroxymethyl-2-methylpyrimidine. 4-Amino-5-aminomethyl-2-methylpyrimidine + H2O <=> 4-Amino-5-hydroxymethyl-2-methylpyrimidine + Ammonia (R09993, EC 3.5.99.-). Catalysed by formylaminopyrimidine deformylase / aminopyrimidine aminohydrolase: MNEG_0665.
- D-Glyceraldehyde 3-phosphate + Pyruvate => 1-Deoxy-D-xylulose 5-phosphate. Pyruvate + D-Glyceraldehyde 3-phosphate <=> 1-Deoxy-D-xylulose 5-phosphate + CO2 (R05636, EC 2.2.1.7). Catalysed by 1-deoxy-D-xylulose-5-phosphate synthase: MNEG_0475.
- [Enzyme]-cysteine + L-Cysteine => [Enzyme]-S-sulfanylcysteine. [Enzyme]-cysteine + L-Cysteine <=> [Enzyme]-S-sulfanylcysteine + L-Alanine (R07460, EC 2.8.1.7). Catalysed by cysteine desulfurase: MNEG_10959, MNEG_8116.
